Organism: Holzapfeliella floricola DSM 23037 = JCM 16512. Proteins placed by automatic annotation (unreviewed entries).

Sub-pathway: XMP from xanthine
Step 1 of 1: xanthine phosphoribosyltransferase (EC 2.4.2.22). Genes: xpt (FC86_GL000135, A0A0R2DVC1), xpt (FC86_GL000138, A0A0R2DW36)
  XMP + diphosphate = xanthine + 5-phospho-alpha-D-ribose 1-diphosphate [RHEA:10800]

Pathway: XMP biosynthesis via salvage pathway (purine metabolism) in Holzapfeliella floricola DSM 23037 = JCM 16512.
